Organism: Medicago truncatula
Source: MapMan bin assignment (PLAZA 5.0)

Genes assigned to this bin (1):
- Medtr2g029540

MapMan bin: RNA processing > RNA 3'-end processing > mRNA polyadenylation > Cleavage and Polyadenylation Specificity Factor (CPSF) complex > component CPSF30/Yth1
Identifier: 16.3.1.2.5
Parent bin: RNA processing > RNA 3'-end processing > mRNA polyadenylation > Cleavage and Polyadenylation Specificity Factor (CPSF) complex
